Organism: Scaptodrosophila lebanonensis. Proteins placed by automatic annotation (unreviewed entries).

Sub-pathway: kynurenate from L-kynurenine
Step 1 of 2: cysteine-S-conjugate beta-lyase (EC 4.4.1.13). Genes: LOC115624382 (A0A6J2TG28)
  an S-substituted L-cysteine + H2O = a thiol + pyruvate + NH4(+) [RHEA:18121]

Pathway: L-kynurenine degradation (amino-acid degradation) in Scaptodrosophila lebanonensis.
